superpathway of geranylgeranyldiphosphate biosynthesis I (via mevalonate)

Organism: Dianthus caryophyllus
Source: CarnationCyc enzyme list, placed on PMN pathways by enzyme name (computationally predicted pathway/genome database)

Identifier: PWY-5910
Synonyms: GGPP biosynthesis
Pathway class: Diterpenoid Biosynthesis; Geranylgeranyl Diphosphate Biosynthesis
Sub-pathways: geranylgeranyl diphosphate biosynthesis; trans, trans-farnesyl diphosphate biosynthesis; mevalonate pathway I
Linked pathways: geranylgeranyl diphosphate -> geranylgeranyl diphosphate + a protein that ends with a CaaL sequence => a geranylgeranylated protein that ends with a CaaL sequence + diphosphate -> geranylgeranyl diphosphate + a protein that ends with a CaaL sequence => a geranylgeranylated protein that ends with a CaaL sequence + diphosphate
Evidence in the reference record: computational

Summary (from the reference record of this pathway):
Geranylgeranyl diphosphate (also known as geranylgeranyl pyrophosphate, or GGPP) is a crucial compound involved in the biosynthesis of a number of classes of metabolites and geranylgeranyl diphosphate is also used in posttranslational modifications of proteins (geranylgeranylation) which is important for membrane adhesion as well as the function of some proteins [PMID 11500541, 16183844]. In Arabidopsis, GGPP can be made in the cytosol, via mevalonate (depicted in this pathway), or in the plastid, via MEP, (shown in superpathway of geranylgeranyl diphosphate biosynthesis II (via MEP)). The GGPP made in these different locations has different fates. In plants, cytosolic GGPP is mainly used in the geranylgeranylation of proteins [PMID 12427975]. The GGPP synthesized in the plastids is an intermediate in the biosynthesis of essentail compounds such as chlorophylls, carotenoids, tocopherols, plastoquinones, and gibberellins [PMID 12427975], as well as a variety of secondary metabolites. GGPP may be synthesized from (2E,6E)-farnesyl diphosphate either by dedicated enzymes, such as the farnesyltranstransferase of Saccharomyces cerevisiae S288C, or by the action of polyprenyl transferases such as the solanesyl diphosphate synthase from Rhodobacter capsulatus or octaprenyl diphosphate synthase from Escherichia coli K12. It should be noted that the building blocks for (2E,6E)-farnesyl diphosphate are synthesized in different organisms by different pathways. While most eukaryotes and some bacteria use the mevalonate pathway I, most bacteria, as well as green algae utilize the methylerythritol phosphate pathway I (as described in the two superpathways superpathway of geranylgeranyldiphosphate biosynthesis I (via mevalonate) and superpathway of geranylgeranyl diphosphate biosynthesis II (via MEP)).

Reaction steps:
[trans, trans-farnesyl diphosphate biosynthesis]
1. prenyl diphosphate <=> 3-methylbut-3-en-1-yl diphosphate (EC 5.3.3.2; IPPISOM-RXN)
   enzyme: isopentenyl-diphosphate Delta-isomerase, encoded by DCA61342, DCA51963, DCA53051
2. prenyl diphosphate + 3-methylbut-3-en-1-yl diphosphate => geranyl diphosphate + diphosphate (EC 2.5.1.1; GPPSYN-RXN)
   enzyme: geranyl diphosphate synthase, encoded by DCA26013, DCA3830, DCA3831, DCA55715, DCA39922, DCA45912, DCA45997, DCA46147, DCA3140, DCA853, DCA41147
3. geranyl diphosphate + 3-methylbut-3-en-1-yl diphosphate => (2E,6E)-farnesyl diphosphate + diphosphate (EC 2.5.1.10; FPPSYN-RXN)
   enzyme: farnesyl diphosphate synthase, encoded by DCA46147, DCA853, DCA41147
   follows step 1
[geranylgeranyl diphosphate biosynthesis]
4. (2E,6E)-farnesyl diphosphate + 3-methylbut-3-en-1-yl diphosphate => geranylgeranyl diphosphate + diphosphate (EC 2.5.1.29; FARNESYLTRANSTRANSFERASE-RXN)
   enzyme: geranylgeranyl diphosphate synthase, encoded by DCA29907, DCA11960, DCA15566
[mevalonate pathway I]
5. 2 acetyl-CoA <=> acetoacetyl-CoA + coenzyme A (EC 2.3.1.16, 2.3.1.9; ACETYL-COA-ACETYLTRANSFER-RXN)
   enzyme: acetyl-CoA acetyltransferase, encoded by DCA60744, DCA53459, DCA13226
6. acetoacetyl-CoA + H2O + acetyl-CoA => H+ + coenzyme A + (S)-3-hydroxy-3-methylglutaryl-CoA (EC 2.3.3.10; HYDROXYMETHYLGLUTARYL-COA-SYNTHASE-RXN)
   enzyme: hydroxymethyl glutaryl-CoA synthase, encoded by DCA38533, DCA30728, DCA23358
7. 2 H+ + 2 NADPH + (S)-3-hydroxy-3-methylglutaryl-CoA <=> 2 NADP+ + coenzyme A + (R)-mevalonate (EC 1.1.1.34; 1.1.1.34-RXN)
   enzyme: hydroxymethylglutaryl-CoA reductase, encoded by DCA2794, DCA47843, DCA13997, DCA59150
8. (R)-mevalonate + ATP <=> H+ + (R)-5-phosphomevalonate + ADP (EC 2.7.1.36; MEVALONATE-KINASE-RXN)
   enzyme: mevalonate kinase, encoded by DCA25817
9. (R)-5-phosphomevalonate + ATP <=> (R)-mevalonate diphosphate + ADP (EC 2.7.4.2; PHOSPHOMEVALONATE-KINASE-RXN)
   enzyme: phosphomevalonate kinase, encoded by DCA57228
10. (R)-mevalonate diphosphate + ATP => phosphate + CO2 + 3-methylbut-3-en-1-yl diphosphate + ADP (EC 4.1.1.33; DIPHOSPHOMEVALONTE-DECARBOXYLASE-RXN)
   enzyme: diphosphomevalonate decarboxylase, encoded by DCA54357, DCA27965

Genes (31): DCA61342, DCA51963, DCA53051, DCA26013, DCA3830, DCA3831, DCA55715, DCA39922, DCA45912, DCA45997, DCA46147, DCA3140, DCA853, DCA41147, DCA29907, DCA11960, DCA15566, DCA60744, DCA53459, DCA13226, DCA38533, DCA30728, DCA23358, DCA2794, DCA47843, DCA13997, DCA59150, DCA25817, DCA57228, DCA54357, DCA27965
